Organism: Prochlorococcus marinus MIT 9313, genome GCF_000011485.1 (Cyanobacteriota); 1 of 2 orthologous groups of one pathway present.

- AdhE, Succinate-semialdehyde dehydrogenase (COG1012; EC 1.2.1.16): AKG35_RS00985 (WP_011129570.1, 459 aa)
  (1) succinate semialdehyde + NADP(+) + H2O = succinate + NADPH + 2 H(+). (2) succinate semialdehyde + NAD(+) + H2O = succinate + NADH + 2 H(+)
Not found in this genome: PutA (COG0506)

Pathway or system: Proline degradation.
